Disease: Gouty Arthritis
Species: Mus musculus
Database: Rat Genome Database disease ontology annotations
Description: Arthritis, especially of the great toe, as a result of gout. Acute gouty arthritis often is precipitated by trauma, infection, surgery, etc. The initial attacks are usually monoarticular but later attacks are often polyarticular. Acute and chronic gouty arthritis are associated with accumulation of MONOSODIUM URATE in and around affected joints.
Identifier: DOID:9007590
Synonyms: Gouty Arthritides
Parent terms: is a gout
Evidence codes: ISO sequence orthology

Genes annotated directly (4):
- Mmp9 (matrix metallopeptidase 9): severity, ISO PMID:14687896
- Pomc (pro-opiomelanocortin-alpha): ISO from CTD PMID:8035395
- Mmp2 (matrix metallopeptidase 2): severity, ISO PMID:14687896
- Mmp3 (matrix metallopeptidase 3): ISO PMID:11796404
